Organism: Paraburkholderia megapolitana. Proteins placed by automatic annotation (unreviewed entries).

Sub-pathway: (R)-pantoate from 3-methyl-2-oxobutanoate
Step 1 of 2: 3-methyl-2-oxobutanoate hydroxymethyltransferase (EC 2.1.2.11). Genes: panB (SAMN05192543_102427, A0A1I3GB20)
  (6R)-5,10-methylene-5,6,7,8-tetrahydrofolate + 3-methyl-2-oxobutanoate + H2O = 2-dehydropantoate + (6S)-5,6,7,8-tetrahydrofolate [RHEA:11824]
Step 2 of 2: 2-dehydropantoate 2-reductase (EC 1.1.1.169). Genes: SAMN05192543_101890 (A0A1I3EI04), SAMN05192543_1011037 (A0A1I3ER84), SAMN05192543_10724 (A0A1I3R485), SAMN05192543_107289 (A0A1I3RJ23)
  (R)-pantoate + NADP(+) = 2-dehydropantoate + NADPH + H(+) [RHEA:16233]

Sub-pathway: beta-alanine from L-aspartate
Step 1 of 1: aspartate 1-decarboxylase (EC 4.1.1.11). Genes: panD (SAMN05192543_102899, A0A1I3H8R7)
  L-aspartate + H(+) = beta-alanine + CO2 [RHEA:19497]

Sub-pathway: (R)-pantothenate from (R)-pantoate and beta-alanine
Step 1 of 1: pantoate--beta-alanine ligase (AMP-forming) (EC 6.3.2.1). Genes: panC (SAMN05192543_102900, A0A1I3H8Q1)
  (R)-pantoate + beta-alanine + ATP = (R)-pantothenate + AMP + diphosphate + H(+) [RHEA:10912]

Pathway: (R)-pantothenate biosynthesis (cofactor biosynthesis) in Paraburkholderia megapolitana.
